Vang0259s00170 targets
Vigna angularis, PlantRegMap

Method: promoter motif matches that lie in conserved elements or pass the FunTFBS conservation filter

Targets with a functional binding site (FunTFBS) (12):
Vang0134s00170, Vang0159s00600, Vang11g06610, Vang11g17780, Vang02g00260, Vang01g19380, Vang0159s00510, Vang0070s00690, Vang11g03890, Vang08g00980, Vang0062ss00250, Vang0346s00030

Targets with a motif in a conserved element (80):
Vang0004ss00390 Vang0005s01540 Vang0010ss00840 Vang0013ss00980 Vang0017s00910 Vang0032ss00060 Vang0032ss00600 Vang0032ss01180 Vang0032ss01430 Vang0032ss02170 Vang0045ss00370 Vang0057ss00340 Vang0062ss00050 Vang0065s00400 Vang0065s00630 Vang0069ss00900 Vang0069ss00990 Vang0071ss00940 Vang0149s00220 Vang0156s00430 Vang0173s00200 Vang0173s00270 Vang0174s00080 Vang0184s00550 Vang0198s00180
Vang01g06090 Vang01g11810 Vang0238s00120 Vang02g01110 Vang02g14910 Vang0304s00240 Vang0308s00050 Vang0308s00250 Vang03g06600 Vang03g06650 Vang03g12600 Vang03g16070 Vang0408s00140 Vang04g00330 Vang04g00480 Vang04g01890 Vang04g07360 Vang04g13310 Vang04g13500 Vang04g14050 Vang04g14390 Vang04g14810 Vang04g15540 Vang0597s00040 Vang05g00580
Vang05g01650 Vang05g04250 Vang0652s00030 Vang06g02520 Vang06g02890 Vang06g05780 Vang06g06090 Vang06g06680 Vang06g07930 Vang06g10220 Vang06g19560 Vang06g22170 Vang06g25290 Vang07g03040 Vang08g01500 Vang08g05910 Vang09g07030 Vang09g09170 Vang1000s00010 Vang1096s00020 Vang10g00080 Vang10g00980 Vang10g01640 Vang10g06490 Vang11g07890
Vang11g09050 Vang11g10580 Vang11g13550 Vang11g13650 Vang11g15840
